Fatty acid biosynthesis in Clostridium cavendishii DSM 21758

Class: Lipid metabolism. Proteins placed by automatic annotation (unreviewed entries).

Member: beta-ketoacyl-[acyl-carrier-protein] synthase III (EC 2.3.1.180); branched-chain beta-ketoacyl-[acyl-carrier-protein] synthase (EC 2.3.1.300). Genes: fabH (SAMN02745163_02203, A0A1M6KHZ4)
  malonyl-[ACP] + acetyl-CoA + H(+) = 3-oxobutanoyl-[ACP] + CO2 + CoA [RHEA:12080]
  2-methylpropanoyl-CoA + malonyl-[ACP] + H(+) = 4-methyl-3-oxopentanoyl-[ACP] + CO2 + CoA [RHEA:42268]
  3-methylbutanoyl-CoA + malonyl-[ACP] + H(+) = 5-methyl-3-oxohexanoyl-[ACP] + CO2 + CoA [RHEA:42272]
  (2S)-2-methylbutanoyl-CoA + malonyl-[ACP] + H(+) = (4S)-4-methyl-3-oxohexanoyl-[ACP] + CO2 + CoA [RHEA:42276]
Member: 3-oxoacyl-[acyl-carrier-protein] reductase (EC 1.1.1.100). Genes: SAMN02745163_02200 (A0A1M6KHN3)
  a (3R)-hydroxyacyl-[ACP] + NADP(+) = a 3-oxoacyl-[ACP] + NADPH + H(+) [RHEA:17397]
Member: trans-2-enoyl-CoA reductase (NAD(+)) (EC 1.3.1.44). Genes: fabV (SAMN02745163_00292, A0A1M6B9K7)
  a 2,3-saturated acyl-CoA + NAD(+) = a (2E)-enoyl-CoA + NADH + H(+) [RHEA:18177]
Member: beta-ketoacyl-[acyl-carrier-protein] synthase I (EC 2.3.1.41); beta-ketoacyl-[acyl-carrier-protein] synthase II (EC 2.3.1.179). Genes: SAMN02745163_02199 (A0A1M6KHB1)
  a fatty acyl-[ACP] + malonyl-[ACP] + H(+) = a 3-oxoacyl-[ACP] + holo-[ACP] + CO2 [RHEA:22836]
  (9Z)-hexadecenoyl-[ACP] + malonyl-[ACP] + H(+) = 3-oxo-(11Z)-octadecenoyl-[ACP] + holo-[ACP] + CO2 [RHEA:55040]
Other members. Genes: acpP (SAMN02745163_02114, A0A1M6K706), SAMN02745163_02198 (A0A1M6KHF6), acpP (SAMN02745163_02202, A0A1M6KHU5), SAMN02745163_02769 (A0A1M6MV66)
